One subsystem of Path2Models BMID000000141475, a genome-scale metabolic model of Rhizobium leguminosarum bv. viciae (strain 3841): 2 reactions and 4 genes.
The model assigns no subsystems; reactions are grouped by the KEGG pathway of their KEGG reaction, so a group may be only a fragment of its pathway. Arrows are two-way because the pipeline did not curate directions.

1. Penicillin hydrolase, EC 3.5.2.6
   H2O + penicillin <=> penicilloic acid  (intracellular)
   Genes: bla or ampC or RL_RS32175

2. Cephalosporin-C acetylhdrolase, EC 3.1.1.41
   H(+) + deacetylcephalosporin C(1-) + acetate <=> cephalosporin C(1-) + H2O  (intracellular)
   Genes: RL_RS15045

Genes: bla, ampC, RL_RS32175, RL_RS15045

Subsystem: Penicillin and cephalosporin biosynthesis